alpha-Linolenic acid metabolism in Cupriavidus nantongensis
Subsystem of 1796606.3 (emmamglass/ProbioticsAndWomensHealth), a genome-scale metabolic model of Cupriavidus nantongensis. It holds 3 reactions and 4 genes.
The model file names no subsystems; reactions are grouped by the subsystem or pathway that their identifiers have in BiGG, VMH, KEGG or MetaCyc, so a group may be only a fragment of its pathway.
Identifiers like hyr:BSY239_2778 are KEGG genes, often of other species, which seem to stand in for this genome's matching genes.

- (+)-7-Isojasmonic acid CoA + Acetyl-CoA ⇌ 3-Oxo-OPC4-CoA + CoA in the cytosol. rxn07689 (EC 2.3.1.16), encoded by hyr:BSY239_2778 or cti:RALTA_A1580 or cti:RALTA_B0208 or rpj:N234_02240.
- OPC6-CoA + Acetyl-CoA ⇌ 3-Oxo-OPC8-CoA + CoA in the cytosol. rxn07681 (EC 2.3.1.16), encoded by hyr:BSY239_2778 or cti:RALTA_A1580 or cti:RALTA_B0208 or rpj:N234_02240.
- OPC4-CoA + Acetyl-CoA ⇌ 3-Oxo-OPC6-CoA + CoA in the cytosol. rxn07685 (EC 2.3.1.16), encoded by hyr:BSY239_2778 or cti:RALTA_A1580 or cti:RALTA_B0208 or rpj:N234_02240.

Genes: hyr:BSY239_2778, cti:RALTA_A1580, cti:RALTA_B0208, rpj:N234_02240